Organism: Amycolatopsis methanolica 239. Proteins placed by automatic annotation (unreviewed entries).

Sub-pathway: L-leucine from 3-methyl-2-oxobutanoate
Step 1 of 4: 2-isopropylmalate synthase (EC 2.3.3.13). Genes: leuA (AMETH_6673, A0A076N7D4)
  3-methyl-2-oxobutanoate + acetyl-CoA + H2O = (2S)-2-isopropylmalate + CoA + H(+) [RHEA:21524]
Step 2 of 4: 3-isopropylmalate dehydratase (EC 4.2.1.33). Genes: leuC (AMETH_1526, A0A076MLG5), leuD (AMETH_1527, A0A076MLK6)
  (2R,3S)-3-isopropylmalate = (2S)-2-isopropylmalate [RHEA:32287]
Step 3 of 4: 3-isopropylmalate dehydrogenase (EC 1.1.1.85). Genes: leuB (AMETH_1512, A0A076MLJ7)
  (2R,3S)-3-isopropylmalate + NAD(+) = 4-methyl-2-oxopentanoate + CO2 + NADH [RHEA:32271]
Step 4 of 4: branched-chain-amino-acid transaminase (EC 2.6.1.42). Genes: ilvE (AMETH_5138, A0A076N347)
  L-isoleucine + 2-oxoglutarate = (S)-3-methyl-2-oxopentanoate + L-glutamate [RHEA:24801]
  L-valine + 2-oxoglutarate = 3-methyl-2-oxobutanoate + L-glutamate [RHEA:24813]
  L-leucine + 2-oxoglutarate = 4-methyl-2-oxopentanoate + L-glutamate [RHEA:18321]

Pathway: L-leucine biosynthesis (amino-acid biosynthesis) in Amycolatopsis methanolica 239.
